Chorismate biosynthesis in Campylobacter rectus RM3267

Class: Metabolic intermediate biosynthesis. Proteins placed by automatic annotation (unreviewed entries).

Sub-pathway: chorismate from D-erythrose 4-phosphate and phosphoenolpyruvate
Step 2 of 7: 3-dehydroquinate synthase (EC 4.2.3.4). Genes: aroB (CAMRE0001_2938, B9D296)
  7-phospho-2-dehydro-3-deoxy-D-arabino-heptonate = 3-dehydroquinate + phosphate [RHEA:21968]
Step 3 of 7: 3-dehydroquinate dehydratase (EC 4.2.1.10). Genes: aroQ (CAMRE0001_1104, B9D5J3)
  3-dehydroquinate = 3-dehydroshikimate + H2O [RHEA:21096]
Step 4 of 7: shikimate dehydrogenase (NADP(+)) (EC 1.1.1.25). Genes: aroE (CAMRE0001_1458, B9D324)
  shikimate + NADP(+) = 3-dehydroshikimate + NADPH + H(+) [RHEA:17737]
Step 5 of 7: shikimate kinase (EC 2.7.1.71). Genes: aroK (CAMRE0001_2278, B9D5A4)
  shikimate + ATP = 3-phosphoshikimate + ADP + H(+) [RHEA:13121]
Step 6 of 7: 3-phosphoshikimate 1-carboxyvinyltransferase (EC 2.5.1.19). Genes: aroA (CAMRE0001_3166, B9D180)
  3-phosphoshikimate + phosphoenolpyruvate = 5-O-(1-carboxyvinyl)-3-phosphoshikimate + phosphate [RHEA:21256]
Step 7 of 7: chorismate synthase (EC 4.2.3.5). Genes: aroC (CAMRE0001_0584, B9D5R0)
  5-O-(1-carboxyvinyl)-3-phosphoshikimate = chorismate + phosphate [RHEA:21020]
